Organism: Actinidia chinensis
Source: MapMan bin assignment (PLAZA 5.0)

Cytosolic (2):
Actinidia19411, Actinidia31083

Peroxisomal (3):
Actinidia11003, Actinidia11103, Actinidia17155

Subgroup 3 (1):
Actinidia29901

MapMan bin: Polyamine metabolism > polyamine degradation > FAD-dependent polyamine oxidase activities
Identifier: 8.5.2
Parent bin: Polyamine metabolism > polyamine degradation
Child terms with annotated genes: Polyamine metabolism > polyamine degradation > FAD-dependent polyamine oxidase activities > cytosolic polyamine oxidase (PAO1) (2); Polyamine metabolism > polyamine degradation > FAD-dependent polyamine oxidase activities > peroxisomal polyamine oxidase (PAO2/3/4) (3); Polyamine metabolism > polyamine degradation > FAD-dependent polyamine oxidase activities > polyamine oxidase (PAO5) (1)
